Fatty acid metabolism in Chanos chanos

Class: Lipid metabolism. Proteins placed by automatic annotation (unreviewed entries).

Member: palmitoyl-CoA hydrolase (EC 3.1.2.2). Genes: acot11a (A0A6J2VIJ9), acot11b (A0A6J2W6Z0)
  hexadecanoyl-CoA + H2O = hexadecanoate + CoA + H(+) [RHEA:16645]
  tetradecanoyl-CoA + H2O = tetradecanoate + CoA + H(+) [RHEA:40119]
  dodecanoyl-CoA + H2O = dodecanoate + CoA + H(+) [RHEA:30135]
  butanoyl-CoA + H2O = butanoate + CoA + H(+) [RHEA:40111]
Member. Genes: acot12 (A0A6J2UXA2)
  butanoyl-CoA + H2O = butanoate + CoA + H(+) [RHEA:40111]
Other members. Genes: LOC115804395 (A0A6J2UK88), peds1 (A0A6J2W9G9)
